superpathway of sucrose and starch metabolism I (non-photosynthetic tissue)

Organism: Zea mays M162W
Source: MaizeGDB_E2P2_M162W E2P2 pathway table (computationally predicted pathway/genome database)

Reactions in order:
1. α-D-glucose 6-phosphate <=> β-D-glucose 6-phosphate (EC 5.1.3.15; GLUCOSE-6-PHOSPHATE-1-EPIMERASE-RXN; spontaneous)
   enzyme: glucose-6-phosphate 1-epimerase, encoded by Zm00033ab071070, Zm00033ab167330, Zm00033ab188230, Zm00033ab219320, Zm00033ab314250, Zm00033ab328780, Zm00033ab438550
2. UDP-α-D-glucose + diphosphate <=> α-D-glucopyranose 1-phosphate + UTP + H+ (EC 2.7.7.64, 2.7.7.9; GLUC1PURIDYLTRANS-RXN)
   enzyme: UTP-monosaccharide-1-phosphate uridylyltransferase, encoded by Zm00033ab228380, Zm00033ab228390, Zm00033ab240040, Zm00033ab251100, Zm00033ab290010
[starch biosynthesis]
3. β-D-fructofuranose 6-phosphate <=> α-D-glucose 6-phosphate (EC 5.3.1.9; PGLUCISOM-RXN)
   enzyme: glucose-6-phosphate isomerase, encoded by Zm00033ab062370, Zm00033ab106550, Zm00033ab334800, Zm00033ab417030
4. D-glucopyranose 6-phosphate <=> α-D-glucopyranose 1-phosphate (EC 5.4.2.2; PHOSPHOGLUCMUT-RXN)
   enzyme: phosphoglucomutase (alpha-D-glucose-1,6-bisphosphate-dependent), encoded by Zm00033ab057790, Zm00033ab169400, Zm00033ab228860, Zm00033ab291550, Zm00033ab291590, Zm00033ab324730, Zm00033ab327620
5. H+ + α-D-glucopyranose 1-phosphate + ATP => ADP-α-D-glucose + diphosphate (EC 2.7.7.27; GLUC1PADENYLTRANS-RXN)
   enzyme: glucose-1-phosphate adenylyltransferase, encoded by Zm00033ab045370, Zm00033ab059200, Zm00033ab102910, Zm00033ab168660, Zm00033ab179800, Zm00033ab186800, Zm00033ab197830, Zm00033ab290320, Zm00033ab302110, Zm00033ab314850, Zm00033ab322180
6. ADP-α-D-glucose + a (1→4)-α-D-glucan => ADP + a (1→4)-α-D-glucan (EC 2.4.1.21; GLYCOGENSYN-RXN)
   enzyme: starch synthase, encoded by Zm00033ab067750, Zm00033ab073530, Zm00033ab203960, Zm00033ab206720, Zm00033ab235560, Zm00033ab269470, Zm00033ab297050, Zm00033ab375150, Zm00033ab397920, Zm00033ab437170, Zm00033ab456290
7. a (1→4)-α-D-glucan => a (1,6)-α-D-glucosyl-(1,4)-α-glucan (EC 2.4.1.18; RXN-14371)
   no enzyme is linked to this step in the database
8. n (1,6)-α-D-glucosyl-(1,4)-α-glucan + n H2O => n maltooligosaccharide + n (1,6)-α-D-glucosyl-(1,4)-α-glucan (EC 3.2.1.68; RXN-14380)
   enzyme: isoamylase, encoded by Zm00033ab055130, Zm00033ab106760, Zm00033ab106780, Zm00033ab106790, Zm00033ab172030, Zm00033ab184510, Zm00033ab190770, Zm00033ab211680, Zm00033ab251890, Zm00033ab251900, Zm00033ab304870, Zm00033ab335130, Zm00033ab357500, Zm00033ab422120, Zm00033ab439470
9. n (1,6)-α-D-glucosyl-(1,4)-α-glucan => n amylopectin (RXN-14374; location: chloroplast stroma)
   no enzyme is linked to this step in the database
10. ADP-α-D-glucose + n (1→4)-α-D-glucan => ADP + n α-amylose (EC 2.4.1.242; RXN-14378)
   enzyme: NDP-glucose--starch glucosyltransferase, encoded by Zm00033ab000070, Zm00033ab288270, Zm00033ab324000, Zm00033ab400130
   follows step 6
11. n α-amylose => n amylopectin (EC 2.4.1.18; RXN-14372)
   enzyme: 1,4-alpha-glucan branching enzyme, encoded by Zm00033ab088270, Zm00033ab241750, Zm00033ab256890, Zm00033ab379200, Zm00033ab446910
12. n amylopectin + α-amylose => n starch (RXN-14373)
   no enzyme is linked to this step in the database
   follows step 10, 9
[sucrose degradation III (sucrose invertase)]
13. sucrose + H2O => β-D-fructofuranose + D-glucopyranose (EC 3.2.1.26, 3.2.1.48; 3.2.1.48-RXN)
   enzyme: beta-fructofuranosidase, encoded by Zm00033ab016020, Zm00033ab070460, Zm00033ab070490, Zm00033ab079060, Zm00033ab087890, Zm00033ab096560, Zm00033ab137970, Zm00033ab147830, Zm00033ab191580, Zm00033ab192260, Zm00033ab201150, Zm00033ab213260, Zm00033ab222300, Zm00033ab242700, Zm00033ab244000, Zm00033ab257140, Zm00033ab257600, Zm00033ab360780, Zm00033ab360840, Zm00033ab447050, Zm00033ab447060, Zm00033ab452480
14. D-glucopyranose + ATP => D-glucopyranose 6-phosphate + ADP + H+ (EC 2.7.1.1, 2.7.1.2; GLUCOKIN-RXN)
   enzyme: hexokinase, encoded by Zm00033ab080530, Zm00033ab118620, Zm00033ab127480, Zm00033ab149410, Zm00033ab162720, Zm00033ab163690, Zm00033ab300810, Zm00033ab302540, Zm00033ab311270, Zm00033ab374880, Zm00033ab384920, Zm00033ab405030, Zm00033ab452010
15. β-D-fructofuranose + ATP => H+ + β-D-fructofuranose 6-phosphate + ADP (EC 2.7.1.4; FRUCTOKINASE-RXN)
   enzyme: fructokinase, encoded by Zm00033ab052930, Zm00033ab094840, Zm00033ab153080, Zm00033ab156110, Zm00033ab276410, Zm00033ab387140, Zm00033ab393680
   follows step 13

Genes (111): Zm00033ab071070, Zm00033ab167330, Zm00033ab188230, Zm00033ab219320, Zm00033ab314250, Zm00033ab328780, Zm00033ab438550, Zm00033ab228380, Zm00033ab228390, Zm00033ab240040, Zm00033ab251100, Zm00033ab290010, Zm00033ab062370, Zm00033ab106550, Zm00033ab334800, Zm00033ab417030, Zm00033ab057790, Zm00033ab169400, Zm00033ab228860, Zm00033ab291550, Zm00033ab291590, Zm00033ab324730, Zm00033ab327620, Zm00033ab045370, Zm00033ab059200, Zm00033ab102910, Zm00033ab168660, Zm00033ab179800, Zm00033ab186800, Zm00033ab197830, Zm00033ab290320, Zm00033ab302110, Zm00033ab314850, Zm00033ab322180, Zm00033ab067750, Zm00033ab073530, Zm00033ab203960, Zm00033ab206720, Zm00033ab235560, Zm00033ab269470, Zm00033ab297050, Zm00033ab375150, Zm00033ab397920, Zm00033ab437170, Zm00033ab456290, Zm00033ab055130, Zm00033ab106760, Zm00033ab106780, Zm00033ab106790, Zm00033ab172030, Zm00033ab184510, Zm00033ab190770, Zm00033ab211680, Zm00033ab251890, Zm00033ab251900, Zm00033ab304870, Zm00033ab335130, Zm00033ab357500, Zm00033ab422120, Zm00033ab439470, Zm00033ab000070, Zm00033ab288270, Zm00033ab324000, Zm00033ab400130, Zm00033ab088270, Zm00033ab241750, Zm00033ab256890, Zm00033ab379200, Zm00033ab446910, Zm00033ab016020, Zm00033ab070460, Zm00033ab070490, Zm00033ab079060, Zm00033ab087890, Zm00033ab096560, Zm00033ab137970, Zm00033ab147830, Zm00033ab191580, Zm00033ab192260, Zm00033ab201150, Zm00033ab213260, Zm00033ab222300, Zm00033ab242700, Zm00033ab244000, Zm00033ab257140, Zm00033ab257600, Zm00033ab360780, Zm00033ab360840, Zm00033ab447050, Zm00033ab447060, Zm00033ab452480, Zm00033ab080530, Zm00033ab118620, Zm00033ab127480, Zm00033ab149410, Zm00033ab162720, Zm00033ab163690, Zm00033ab300810, Zm00033ab302540, Zm00033ab311270, Zm00033ab374880, Zm00033ab384920, Zm00033ab405030, Zm00033ab452010, Zm00033ab052930, Zm00033ab094840, Zm00033ab153080, Zm00033ab156110, Zm00033ab276410, Zm00033ab387140, Zm00033ab393680

Identifier: PWYQT-4466
Sub-pathways: starch biosynthesis; sucrose degradation III (sucrose invertase)
Evidence in the reference record: computational
